Ubiquinone and other terpenoid-quinone biosynthesis in Citrobacter telavivensis
Subsystem of 2653933.3 (emmamglass/ProbioticsAndWomensHealth), a genome-scale metabolic model of Citrobacter telavivensis. It holds 32 reactions and 48 genes.
The model file names no subsystems; reactions are grouped by the subsystem or pathway that their identifiers have in BiGG, VMH, KEGG or MetaCyc, so a group may be only a fragment of its pathway.
Identifiers like cama:F384_10890 are KEGG genes, often of other species, which seem to stand in for this genome's matching genes.

1. Tyrosine Transaminase (rxn37937_c), EC 2.6.1.1, 2.6.1.5, 2.6.1.57
   L-Tyrosine + 2-Oxoglutarate ⇌ L-Glutamate + p-hydroxyphenylpyruvate  (cytosol)
   Genes: cama:F384_10890 or cama:F384_04460 or caf:AL524_05140

2. 4-hydroxy-3-polyprenylbenzoate carboxy-lyase (rxn33766_c), EC 4.1.1.-
   2-Polyprenylphenol + CO2 ⇌ 4-Hydroxy-3-polyprenylbenzoate + H+  (cytosol)
   Genes: cama:F384_12360 or cir:C2U53_10395 or cfar:CI104_19910

3. Polyisopentenylpyrolinate:4-hydroxybenzoate nonaprenyltransferase (rxn11643_c), EC 2.5.1.-, 2.5.1.39
   Polyprenyl diphosphate + 4-Hydroxybenzoate ⇌ PPi + H+ + 4-Hydroxy-3-polyprenylbenzoate  (cytosol)
   Genes: cama:F384_22285

4. RXN-2562 (rxn23800_c), EC 2.1.1.95
   delta-Tocopherol + S-Adenosyl-L-methionine → beta-Tocopherol + S-Adenosyl-homocysteine + H+  (cytosol)
   Genes: sphb:EP837_02656

5. R05614 (rxn32357_c), EC 2.1.1.64
   2-Octaprenyl-3-methyl-5-hydroxy-6-methoxy-1,4-benzoquinone + S-Adenosyl-L-methionine ⇌ Ubiquinone-8 + S-Adenosyl-homocysteine + 3 H+  (cytosol)
   Genes: lhk:LHK_00951 or sphm:G432_17560 or dcb:C3Y92_02470 or sphr:BSY17_188 or cfar:CI104_17305 or dmg:GY50_0572

6. S-Adenosyl-L-Methionine:3-(All-Trans-Octaprenyl)Benzene-1,2-Diol 2-O-Methyltransferase (rxn03395_c), EC 2.1.1.222
   2-Octaprenyl-6-hydroxyphenol + S-Adenosyl-L-methionine ⇌ 2-Octaprenyl-6-methoxyphenol + S-Adenosyl-homocysteine + H+  (cytosol)
   Genes: lhk:LHK_00951 or sphm:G432_17560 or dcb:C3Y92_02470 or sphr:BSY17_188 or cfar:CI104_17305 or dmg:GY50_0572

7. S-Adenosyl-L-Methionine:3-Polyprenylcatechol 1-O-Methyltransferase; (rxn33220_c), EC 2.1.1.-, 2.1.1.222
   3-Polyprenylcatechol + S-Adenosyl-L-methionine ⇌ 2-Polyprenyl-6-methoxyphenol + S-Adenosyl-homocysteine + H+  (cytosol)
   Genes: lhk:LHK_00951 or sphm:G432_17560 or dcb:C3Y92_02470 or sphr:BSY17_188 or cfar:CI104_17305 or dmg:GY50_0572

8. R08781 (rxn15785_c), EC 2.1.1.114, 2.1.1.64
   2-Polyprenyl-3-methyl-5-hydroxy-6-methoxy-1,4-benzoquinone + S-Adenosyl-L-methionine ⇌ Q + S-Adenosyl-homocysteine  (cytosol)
   Genes: lhk:LHK_00951 or sphm:G432_17560 or dcb:C3Y92_02470 or sphr:BSY17_188 or cfar:CI104_17305 or dmg:GY50_0572

9. R08774 (rxn15783_c), EC 2.1.1.201
   2-Polyprenyl-6-methoxy-1,4-benzoquinone + S-Adenosyl-L-methionine ⇌ 2-Polyprenyl-3-methyl-6-methoxy-1,4-benzoquinone + S-Adenosyl-homocysteine + H+  (cytosol)
   Genes: fbu:UJ101_01854 or hwc:Hqrw_1206 or cama:F384_20775

10. S-Adenosyl-L-Methione:Demethylmenaquinone Methyltransferase (rxn06831_c), EC 2.1.1.163
   2dmmq7 + S-Adenosyl-L-methionine ⇌ S-Adenosyl-homocysteine + H+ + mql7  (cytosol)
   Genes: fbu:UJ101_01854 or hwc:Hqrw_1206 or cama:F384_20775

11. S-adenosyl-L-methione:demethylmenaquinol methyltransferase (rxn16584_c), EC 2.1.1.163
   Demethylmenaquinol + S-Adenosyl-L-methionine ⇌ S-Adenosyl-homocysteine + H+ + Menaquinol  (cytosol)
   Genes: fbu:UJ101_01854 or hwc:Hqrw_1206 or cama:F384_20775

12. Nadh:Menaquinone Oxidoreductase (rxn11156_c), EC 1.6.5.2
   NADH + H+ + mql7 ⇌ NAD + Menaquinol  (cytosol)
   Genes: esj:SJ05684_b55300 or cama:F384_24180 or cvi:CV_0290 or mfi:DSM1535_0962 or dat:HRM2_16600 or cama:F384_05060 or dgi:Desgi_2643

13. R08775 (rxn15784_c), EC 1.14.13.-
   2-Polyprenyl-3-methyl-6-methoxy-1,4-benzoquinone + NADPH + O2 ⇌ 2-Polyprenyl-3-methyl-5-hydroxy-6-methoxy-1,4-benzoquinone + H2O + NADP  (cytosol)
   Genes: caf:AL524_19365 or haxi:HAALTHF_26530n

14. R08773 (rxn15782_c), EC 1.14.13.-
   O2 + 2-Polyprenyl-6-methoxyphenol ⇌ 2-Polyprenyl-6-methoxy-1,4-benzoquinone + H2O  (cytosol)
   Genes: cama:F384_16015

15. S-adenosyl-L-methionine:gamma-tocopherol 5-O-methyltransferase (rxn27334_c), EC 2.1.1.95
   gamma-Tocopherol + S-Adenosyl-L-methionine → Vitamin E + S-Adenosyl-homocysteine + H+  (cytosol)
   Genes: sphb:EP837_02656

16. rxn03397_c, EC 2.1.1.201
   2-Octaprenyl-6-methoxy-1,4-benzoquinone + S-Adenosyl-L-methionine → 2-Octaprenyl-3-methyl-6-methoxy-1,4-benzoquinone + S-Adenosyl-homocysteine + H+  (cytosol)
   Genes: fbu:UJ101_01854 or hwc:Hqrw_1206 or cama:F384_20775

17. 2-Octaprenyl-3-Methyl-6-Methoxy-1,4-Benzoquinone ,Nadph2:Oxygen Oxidoreductase (rxn04139_c), EC 1.14.13.-
   2-Octaprenyl-3-methyl-6-methoxy-1,4-benzoquinone + NADPH + O2 + 3 H+ → 2-Octaprenyl-3-methyl-5-hydroxy-6-methoxy-1,4-benzoquinone + H2O + NADP  (cytosol)
   Genes: caf:AL524_19365

18. rxn03394 (rxn03394_c), EC 1.14.13.-
   2-Octaprenylphenol + NADPH + O2 + H+ → 2-Octaprenyl-6-hydroxyphenol + H2O + NADP  (cytosol)
   Genes: cama:F384_16010 or chri:DK842_00515

19. 2-polyprenylphenol,NADPH:oxygen oxidoreductase (6-hydroxylating) (rxn32466_c)
   NADPH + O2 + H+ + 2-Polyprenylphenol ⇌ H2O + NADP + 3-Polyprenylcatechol  (cytosol)
   Genes: cama:F384_16010 or chri:DK842_00515

20. R07501 (rxn23797_c), EC 2.1.1.-, 2.1.1.295
   2-Methyl-6-phytylquinol + S-Adenosyl-L-methionine → 2,3-Dimethyl-5-phytylquinol + S-Adenosyl-homocysteine + H+  (cytosol)
   Genes: vap:Vapar_5778 or tar:TALC_00982

21. 4-Hydroxybenzoyl-CoA hydrolase (rxn00965_c), EC 3.1.2.23
   4-Hydroxybenzoyl-CoA + H2O → CoA + H+ + 4-Hydroxybenzoate  (cytosol)
   Genes: pfl:PFL_4762 or maq:Maqu_1703

22. All-Trans-Octaprenyl-Diphosphate:4-Hydroxybenzoate 3-Octaprenyltransferase (rxn03893_c), EC 2.5.1.-, 2.5.1.39
   Farnesylfarnesylgeraniol + 4-Hydroxybenzoate → 3-Octaprenyl-4-hydroxybenzoate + PPi + H+  (cytosol)
   Genes: cama:F384_22285

23. Menf (rxn19940_c), EC 5.4.4.2, 5.4.99.6
   Chorismate ⇌ Isochorismate  (cytosol)
   Genes: obt:OPIT5_19020 or cama:F384_02620 or cfar:CI104_17465

24. Sephchc Synthase (rxn17648_c), EC 2.2.1.9
   2-Oxoglutarate + H+ + Isochorismate → CO2 + 2-Succinyl-5-enolpyruvyl-6-hydroxy-3-cyclohexene-1-carboxylate  (cytosol)
   Genes: cama:F384_12125

25. 5-Enolpyruvoyl-6-Hydroxy-2-Succinylcyclohex-3-Ene-1-Carboxylate Pyruvate-Lyase [(1R,6R)-6-Hydroxy-2-Succinylcyclohexa-2,4-Diene-1-Carboxylate-Forming] (rxn25492_c), EC 4.2.99.20
   2-Succinyl-5-enolpyruvyl-6-hydroxy-3-cyclohexene-1-carboxylate → SHCHC + Pyruvate  (cytosol)
   Genes: cama:F384_12120

26. (1R,6R)-6-hydroxy-2-succinylcyclohexa-2,4-diene-1-carboxylate hydrolyase (2-succinylbenzoate-forming) (rxn20471_c), EC 4.2.1.113
   SHCHC → H2O + Succinylbenzoate  (cytosol)
   Genes: cfar:CI104_17445 or lrr:N134_00270

27. O-Succinylbenzoate:CoA ligase (AMP-forming) (rxn02831_c), EC 6.2.1.26
   Succinylbenzoate + ATP + CoA → Succinylbenzoyl-CoA + PPi + AMP + H+  (cytosol)
   Genes: cama:F384_12105

28. Naphthoate Synthase (rxn32673_c), EC 4.1.3.36
   H+ + Succinylbenzoyl-CoA ⇌ H2O + 1,4-Dihydroxy-2-naphthoyl-CoA  (cytosol)
   Genes: cama:F384_12115

29. 1,4-dihydroxy-2-naphthoyl-CoA hydrolase (rxn25494_c), EC 3.1.2.28
   1,4-Dihydroxy-2-naphthoyl-CoA + H2O → 1-4-Dihydroxy-2-naphthoate + CoA + H+  (cytosol)
   Genes: lbq:CKQ53_17125 or tvi:Thivi_1876 or amq:AMETH_6201 or caf:AL524_16105

30. rxn04673 (rxn04673_c), EC 2.5.1.-
   1-4-Dihydroxy-2-naphthoate + Phytyl diphosphate → Demethylphylloquinone + CO2 + PPi + 2 H+  (cytosol)
   Genes: cfar:CI104_24115

31. rxn04674 (rxn04674_c), EC 2.1.1.163
   Demethylphylloquinone + S-Adenosyl-L-methionine → Vitamin K1 + S-Adenosyl-homocysteine + H+  (cytosol)
   Genes: fbu:UJ101_01854 or hwc:Hqrw_1206 or cama:F384_20775

32. chorismate pyruvate-lyase (4-hydroxybenzoate-forming) (rxn00966_c), EC 4.1.3.40
   Chorismate → Pyruvate + 4-Hydroxybenzoate  (cytosol)
   Genes: cama:F384_22280

Genes: lhk:LHK_00951, sphm:G432_17560, dcb:C3Y92_02470, sphr:BSY17_188, cfar:CI104_17305, dmg:GY50_0572, cama:F384_12105, esj:SJ05684_b55300, cama:F384_24180, cvi:CV_0290, mfi:DSM1535_0962, dat:HRM2_16600, cama:F384_05060, dgi:Desgi_2643, cama:F384_10890, cama:F384_04460, caf:AL524_05140, cama:F384_12360, cir:C2U53_10395, cfar:CI104_19910, caf:AL524_19365, haxi:HAALTHF_26530n, sphb:EP837_02656, fbu:UJ101_01854, hwc:Hqrw_1206, cama:F384_20775, cama:F384_12120, cama:F384_22285, cama:F384_16010, chri:DK842_00515, vap:Vapar_5778, tar:TALC_00982, pfl:PFL_4762, maq:Maqu_1703, obt:OPIT5_19020, cama:F384_02620, cfar:CI104_17465, lbq:CKQ53_17125, tvi:Thivi_1876, amq:AMETH_6201, caf:AL524_16105, cama:F384_12125, cama:F384_16015, cfar:CI104_17445, lrr:N134_00270, cama:F384_22280, cama:F384_12115, cfar:CI104_24115